# Cagra.4894s0014 targets

Organism: Capsella grandiflora
Source: PlantRegMap
Method: promoter scan with the factor's binding motif, no further support

Genes with the motif in their promoter (97):
Cagra.0007s0023, Cagra.0050s0014, Cagra.0050s0045, Cagra.0084s0032, Cagra.0096s0007, Cagra.0096s0014, Cagra.0114s0036, Cagra.0139s0003, Cagra.0216s0038, Cagra.0239s0025, Cagra.0244s0010, Cagra.0301s0032, Cagra.0316s0015, Cagra.0402s0037, Cagra.0402s0057, Cagra.0402s0058, Cagra.0444s0001, Cagra.0463s0003, Cagra.0635s0039, Cagra.0690s0007, Cagra.0690s0008, Cagra.0716s0016, Cagra.0716s0078, Cagra.0769s0018, Cagra.0804s0005,
Cagra.0824s0090, Cagra.0824s0091, Cagra.0844s0003, Cagra.0882s0003, Cagra.0917s0078, Cagra.0959s0002, Cagra.0993s0063, Cagra.0993s0064, Cagra.1033s0009, Cagra.1080s0016, Cagra.1113s0009, Cagra.1131s0021, Cagra.11546s0003, Cagra.11598s0002, Cagra.1164s0002, Cagra.1194s0047, Cagra.1194s0048, Cagra.12206s0005, Cagra.12562s0001, Cagra.13389s0007, Cagra.13596s0007, Cagra.1361s0064, Cagra.1508s0175, Cagra.1543s0001, Cagra.1642s0021,
Cagra.1671s0174, Cagra.1725s0105, Cagra.1772s0033, Cagra.1822s0066, Cagra.1889s0008, Cagra.1890s0001, Cagra.19171s0004, Cagra.1954s0007, Cagra.19628s0001, Cagra.2021s0005, Cagra.2117s0045, Cagra.2129s0014, Cagra.2179s0029, Cagra.2240s0016, Cagra.23063s0001, Cagra.2350s0051, Cagra.2471s0007, Cagra.2471s0038, Cagra.2552s0001, Cagra.2622s0005, Cagra.2937s0001, Cagra.3501s0061, Cagra.3542s0006, Cagra.3924s0012, Cagra.3954s0016,
Cagra.4003s0028, Cagra.4069s0003, Cagra.4138s0009, Cagra.4153s0001, Cagra.4247s0025, Cagra.4395s0013, Cagra.4395s0222, Cagra.4538s0007, Cagra.4909s0044, Cagra.5120s0005, Cagra.5222s0009, Cagra.5249s0026, Cagra.5478s0003, Cagra.5575s0007, Cagra.5961s0003, Cagra.6011s0011, Cagra.6845s0043, Cagra.7352s0010, Cagra.7654s0004, Cagra.7999s0002, Cagra.9217s0036, Cagra.9559s0006
